Exopolysaccharide biosynthesis - Citrobacter tructae
KEGG pathway citz00543
Organism: Citrobacter tructae (Prokaryotes > Bacteria > Enterobacteria > Citrobacter)
Genes are placed on KEGG's reference pathway by orthology. The organism may not use every step.
Only part of this genome's gene assignments is listed here.
Class: Metabolism > Glycan biosynthesis and metabolism

[Genes]
- cysE (E4Z61_17675): serine O-acetyltransferase [K00640; EC 2.3.1.30]
- wecA (E4Z61_16760): UDP-N-acetylglucosamine--undecaprenyl-phosphate N-acetylglucosaminephosphotransferase [K02851; EC 2.7.8.33, 2.7.8.35]
- rffM (E4Z61_16715): lipopolysaccharide N-acetylmannosaminouronosyltransferase [K02852; EC 2.4.1.180]
- wcaI (E4Z61_02510): putative colanic acid biosynthesis glycosyltransferase WcaI [K03208]
- wcaJ (E4Z61_02525): undecaprenyl-phosphate glucose phosphotransferase [K03606; EC 2.7.8.31]
- wcaF (E4Z61_02490): putative colanic acid biosynthesis acetyltransferase WcaF [K03818; EC 2.3.1.-]
- wcaB (E4Z61_02470): putative colanic acid biosynthesis acetyltransferase WcaB [K03819; EC 2.3.1.-]
- pgaD (E4Z61_21160): biofilm PGA synthesis protein PgaD [K11937]
- E4Z61_16725: TDP-N-acetylfucosamine:lipid II N-acetylfucosaminyltransferase [K12582; EC 2.4.1.325]
- wcaE (E4Z61_02485): putative colanic acid biosynthesis glycosyltransferase WcaE [K13683; EC 2.4.-.-]
- wcaC (E4Z61_02475): putative colanic acid biosynthesis glycosyltransferase WcaC [K13684; EC 2.4.-.-]
- wcaL (E4Z61_02540): colanic acid/amylovoran/stewartan biosynthesis glycosyltransferase WcaL/AmsK/CpsK [K16703; EC 2.4.-.-]
- wcaK (E4Z61_02535): colanic acid/amylovoran biosynthesis protein WcaK/AmsJ [K16710]
- wcaA (E4Z61_02465): putative colanic acid biosynthesis glycosyltransferase WcaA [K25875]
